Organism: Mus musculus (translated from human by orthology)

Regulation collected from pathway and interaction resources:
- Atm (Serine-protein kinase ATM) acts on [this gene product] [SPIKE; PMID 17525332]
- Binding partners, no direction known: Ccdc33 [HPRD, SPIKE; PMID 16189514, 17145710]; Cct2 [HuRI, IntAct; PMID 25416956, 32296183]; Cct3 [HPRD, HuRI, IntAct, SPIKE; PMID 16189514, 32296183]; Cct5 [HINT, HPRD, HuRI, IntAct, SPIKE; PMID 35271311, 16189514, 32296183]; Cct7 [HINT, HPRD, HuRI, IntAct; PMID 35271311, 11591653, 25416956, 31515488, 32296183]; Fxr2 [HPRD, SPIKE; PMID 16189514, 16713569]; Il16 [HPRD, InnateDB, SPIKE; PMID 16189514]; Noc4l [HPRD, SPIKE; PMID 16189514, 17145710]; Trappc6a [HPRD, SPIKE; PMID 16189514]; Vta1 [HPRD, SPIKE; PMID 16189514]; [this gene product] [HINT, HPRD; PMID 32170109, 36949045, 11591653, 16189514]

Target: Znrd2
Identifier: P56873
Protein name: Ubiquitin ligase substrate adapter ZNRD2